# ABC transporters - Dichomitus squalens
KEGG pathway dsq02010
Organism: Dichomitus squalens (Eukaryotes > Fungi > Basidiomycetes > Agaricomycetes)
The steps and any description are KEGG's general ones. This genome's genes are matched to them by orthology.
Class: Environmental Information Processing > Membrane transport

## Genes
DICSQDRAFT_96814: P-loop containing nucleoside triphosphate hydrolase protein [K05643]
DICSQDRAFT_69798: P-loop containing nucleoside triphosphate hydrolase protein [K05657]
DICSQDRAFT_105392: P-loop containing nucleoside triphosphate hydrolase protein [K05658; EC 7.6.2.2]
DICSQDRAFT_137001: P-loop containing nucleoside triphosphate hydrolase protein [K05658; EC 7.6.2.2]
DICSQDRAFT_66567: P-loop containing nucleoside triphosphate hydrolase protein [K05662]
DICSQDRAFT_100932: metal resistance protein YCF1 [K05665; EC 7.6.2.3]
DICSQDRAFT_138511: P-loop containing nucleoside triphosphate hydrolase protein [K05665; EC 7.6.2.3]
DICSQDRAFT_75073: hypothetical protein [K15628; EC 7.6.2.4]
DICSQDRAFT_55319: hypothetical protein [K15628; EC 7.6.2.4]
DICSQDRAFT_159875: hypothetical protein [K05681]
DICSQDRAFT_57967: ABC transporter [K05681]
DICSQDRAFT_59582: pleiotropic drug resistance ABC transporter [K08711]
DICSQDRAFT_131397: ABC-transporter [K08711]
